CTP biosynthesis via salvage pathway in Sphaerochaeta globosa str. Buddy

Class: Pyrimidine metabolism. Proteins placed by automatic annotation (unreviewed entries).

Sub-pathway: CTP from cytidine
Step 1 of 3: uridine/cytidine kinase (EC 2.7.1.48). Genes: udk (SpiBuddy_1931, F0RWX3)
  uridine + ATP = UMP + ADP + H(+) [RHEA:16825]
  cytidine + ATP = CMP + ADP + H(+) [RHEA:24674]
